MapMan bin: Protein homeostasis > proteolysis > serine peptidase activities > DEG-type protease activities > endopeptidase *(DEG1/5/8)
Species: Solanum tuberosum
Database: MapMan bin assignment (Mercator4 v7, UniTato)
Identifier: 19.3.2.3.1
Parent bin: Protein homeostasis > proteolysis > serine peptidase activities > DEG-type protease activities

Genes assigned to this bin (3):
- Soltu.DM.02G009860
- Soltu.DM.02G032920
- Soltu.DM.08G007490
